RNA biosynthesis > RNA polymerase II-dependent transcription > transcription elongation > ELONGATOR transcription elongation complex
Magnolia biondii, MapMan bin assignment (PLAZA 5.0)

Identifier: 15.3.5.2
Parent bin: RNA biosynthesis > RNA polymerase II-dependent transcription > transcription elongation
Child terms with annotated genes: RNA biosynthesis > RNA polymerase II-dependent transcription > transcription elongation > ELONGATOR transcription elongation complex > component ELP1 (1); RNA biosynthesis > RNA polymerase II-dependent transcription > transcription elongation > ELONGATOR transcription elongation complex > component ELP2 (1); RNA biosynthesis > RNA polymerase II-dependent transcription > transcription elongation > ELONGATOR transcription elongation complex > component ELP3 (1); RNA biosynthesis > RNA polymerase II-dependent transcription > transcription elongation > ELONGATOR transcription elongation complex > component ELP4 (3); RNA biosynthesis > RNA polymerase II-dependent transcription > transcription elongation > ELONGATOR transcription elongation complex > component ELP5 (1); RNA biosynthesis > RNA polymerase II-dependent transcription > transcription elongation > ELONGATOR transcription elongation complex > component ELP6 (1); RNA biosynthesis > RNA polymerase II-dependent transcription > transcription elongation > ELONGATOR transcription elongation complex > associated regulatory component DRL1 (1)

RNA biosynthesis > RNA polymerase II-dependent transcription > transcription elongation > ELONGATOR transcription elongation complex > component ELP1 (1):
MBI14_g24317_MAGBIO

RNA biosynthesis > RNA polymerase II-dependent transcription > transcription elongation > ELONGATOR transcription elongation complex > component ELP2 (1):
- MBI09_g25150_MAGBIO

RNA biosynthesis > RNA polymerase II-dependent transcription > transcription elongation > ELONGATOR transcription elongation complex > component ELP3 (1):
- MBI11_g17238_MAGBIO

RNA biosynthesis > RNA polymerase II-dependent transcription > transcription elongation > ELONGATOR transcription elongation complex > component ELP4 (3):
MBI10_g34777_MAGBIO MBI03_g45376_MAGBIO MBI03_g46739_MAGBIO

RNA biosynthesis > RNA polymerase II-dependent transcription > transcription elongation > ELONGATOR transcription elongation complex > component ELP5 (1):
MBI16_g23456_MAGBIO

RNA biosynthesis > RNA polymerase II-dependent transcription > transcription elongation > ELONGATOR transcription elongation complex > component ELP6 (1):
- MBI14_g17793_MAGBIO

RNA biosynthesis > RNA polymerase II-dependent transcription > transcription elongation > ELONGATOR transcription elongation complex > associated regulatory component DRL1 (1):
MBI03_g07691_MAGBIO
